MapMan bin: Multi-process regulation > Programmed Cell Death (PCD) system
Species: Brachypodium distachyon
Database: MapMan bin assignment (PLAZA 5.0)
Identifier: 27.2
Parent bin: Multi-process regulation
Child terms with annotated genes: Multi-process regulation > Programmed Cell Death (PCD) system > PCD regulatory protein (LSD/LOL) (5); Multi-process regulation > Programmed Cell Death (PCD) system > PCD regulatory factor (ILP) (3); Multi-process regulation > Programmed Cell Death (PCD) system > PCD regulatory protein (CAD1) (1); Multi-process regulation > Programmed Cell Death (PCD) system > LSD-interacting PCD regulatory protein (GILP) (1); Multi-process regulation > Programmed Cell Death (PCD) system > PCD suppressor (BI-1) (1); Multi-process regulation > Programmed Cell Death (PCD) system > vacuole-mediated cell death (16); Multi-process regulation > Programmed Cell Death (PCD) system > PCD suppressor (BON) (2); Multi-process regulation > Programmed Cell Death (PCD) system > PCD suppressor protein kinase (ADI3) (2); Multi-process regulation > Programmed Cell Death (PCD) system > PCD regulatory factor (PDCD5) (1); Multi-process regulation > Programmed Cell Death (PCD) system > CPR5-CKI signalling pathway (2)

Multi-process regulation > Programmed Cell Death (PCD) system > PCD regulatory protein (LSD/LOL) (5):
LOC100824714, LOC100835743, LOC100837007, LOC100840817, LOC100844237

Multi-process regulation > Programmed Cell Death (PCD) system > PCD regulatory factor (ILP) (3):
LOC100825445, LOC100834276, LOC100835013

Multi-process regulation > Programmed Cell Death (PCD) system > PCD regulatory protein (CAD1) (1):
LOC100834800

Multi-process regulation > Programmed Cell Death (PCD) system > LSD-interacting PCD regulatory protein (GILP) (1):
LOC100833299

Multi-process regulation > Programmed Cell Death (PCD) system > PCD suppressor (BI-1) (1):
LOC100825944

Multi-process regulation > Programmed Cell Death (PCD) system > vacuole-mediated cell death (16):
- LOC100821265 (vacuolar-processing enzyme beta-isozyme 1)
- LOC100821698 (cysteine protease XCP1)
- LOC100823658 (vacuolar-processing enzyme)
- LOC100824424 (metacaspase-1)
- LOC100825337 (metacaspase-1)
- LOC100825856 (metacaspase-1)
- LOC100826480 (metacaspase-1)
- LOC100829185 (metacaspase-9)
- LOC100831340 (metacaspase-5)
- LOC100832520 (metacaspase-1)
- LOC100833696 (vacuolar-processing enzyme beta-isozyme 1)
- LOC100835846 (vacuolar-processing enzyme)
- LOC100836742 (metacaspase-4)
- LOC100839106 (metacaspase-1)
- LOC100843575 (cysteine protease XCP1)
- LOC112271102 (metacaspase-6-like)

Multi-process regulation > Programmed Cell Death (PCD) system > PCD suppressor (BON) (2):
LOC100822229 LOC100834824

Multi-process regulation > Programmed Cell Death (PCD) system > PCD suppressor protein kinase (ADI3) (2):
- LOC100843466 (serine/threonine-protein kinase D6PKL1)
- LOC100831802 (serine/threonine-protein kinase D6PKL1)

Multi-process regulation > Programmed Cell Death (PCD) system > PCD regulatory factor (PDCD5) (1):
- LOC100842744 (DNA-binding protein DDB_G0278111)

Multi-process regulation > Programmed Cell Death (PCD) system > CPR5-CKI signalling pathway (2):
- LOC100844551 (protein CPR-5)
- LOC100825729 (protein CPR-5)
